Cell cycle organisation > DNA replication > initiation > CDC45-recruitment factor (MCM10)
Ananas comosus, MapMan bin assignment (PLAZA 5.0)

Identifier: 13.2.2.3
Parent bin: Cell cycle organisation > DNA replication > initiation

Genes assigned to this bin (1):
- LOC109729074 (protein MCM10 homolog)
